Organism: Cyanidioschyzon merolae
Source: MapMan bin assignment (Mercator4 X4, Ensembl Plants 39)

Large subunit (1):
rbcL

Small subunit (1):
rbcS

MapMan bin: Photosynthesis > calvin cycle > ribulose-1,5-bisphosphat carboxylase/oxygenase (RuBisCo) activity > RuBisCo dimer
Identifier: 1.2.1.1
Parent bin: Photosynthesis > calvin cycle > ribulose-1,5-bisphosphat carboxylase/oxygenase (RuBisCo) activity
Child terms with annotated genes: Photosynthesis > calvin cycle > ribulose-1,5-bisphosphat carboxylase/oxygenase (RuBisCo) activity > RuBisCo dimer > large subunit (1); Photosynthesis > calvin cycle > ribulose-1,5-bisphosphat carboxylase/oxygenase (RuBisCo) activity > RuBisCo dimer > small subunit (1)
